Protein modification > phosphorylation > protein kinase (WEE)
Arabidopsis thaliana, MapMan bin assignment (PLAZA 5.0)

Identifier: 18.4.19
Parent bin: Protein modification > phosphorylation

Genes assigned to this bin (1):
- WEE1 (WEE1-like kinase)
